Serine biosynthesis in Oecophyllibacter saccharovorans Ha5

Genome GCF_006542375.1 (Alphaproteobacteria); 4 of 4 orthologous groups present.

- SerA, Phosphoglycerate dehydrogenase (COG0111; EC 1.1.1.95): E3E11_RS07705 (WP_141451870.1, 423 aa)
- SerC, Phosphoserine aminotransferase (COG1932; EC 2.6.1.52): E3E11_RS05065 (WP_141451446.1, 419 aa)
- SerB, Phosphoserine phosphatase (COG0560; EC 3.1.3.3): E3E11_RS04095 (WP_141451294.1, 297 aa)
- GlyA, Glycine/serine hydroxymethyltransferase (COG0112; EC 2.1.2.1): E3E11_RS08005 (WP_141452268.1, 431 aa)
